Pathway: Two-component system - Thermococcus sibiricus
KEGG pathway tsi02020
Organism: Thermococcus sibiricus (Prokaryotes > Archaea > Methanobacteriota > Thermococcus)
Genes are placed on KEGG's reference pathway by orthology. The organism may not use every step.
Class: Environmental Information Processing > Signal transduction

[Genes]
* TSIB_0123: Malate oxidoreductase [K00027; EC 1.1.1.38]
* TSIB_0800: Acetyl-CoA acetyltransferase [K00626; EC 2.3.1.9]
* TSIB_1920: UDP-N-acetylglucosamine 2-epimerase [K01791; EC 5.1.3.14]
* TSIB_1761: Glutamine synthetase [K01915; EC 6.3.1.2]
* TSIB_1880: PstS phosphate ABC transporter, periplasmic phosphate-binding protein [K02040]
* TSIB_1921: UDP-N-acetyl-D-mannosaminuronate dehydrogenase [K02472; EC 1.1.1.336]
* TSIB_1114: nitrogen regulatory protein P-II 1 [K04751]
* TSIB_0756: ATP:dephospho-CoA triphosphoribosyl transferase [K05966; EC 2.4.2.52]
* TSIB_0786: archaeal flagellin FlaB [K07325]
* TSIB_0782: archaeal flagellar protein FlaH [K07331]
* TSIB_0902: TRAP-type mannitol/chloroaromatic compound transport system, periplasmic component [K11688]
* TSIB_0903: hypothetical protein [K11688]
* TSIB_0904: TRAP-T family protein transporter, small (4 TMs) inner membrane subunit [K11689]
* TSIB_0905: Putative large integral membrane transport protein [K11690]
